Pentose phosphate pathway in unclassified Paraeggerthella (metagenomic species pangenome msp_1472c)
Subsystem of Gut microbiome atlas model msp_1472c, a genome-scale metabolic model of unclassified Paraeggerthella (metagenomic species pangenome msp_1472c). It holds 5 reactions.
The model file names no subsystems; reactions are grouped by the subsystem or pathway that their identifiers have in BiGG, VMH, KEGG or MetaCyc, so a group may be only a fragment of its pathway.

reaction | equation | compartment | EC | gene rule | PMID
rxn00778: D-Ribose 1,5-phosphomutase | Ribose 1-phosphate ⇌ ribose-5-phosphate | cytosol | 5.4.2.2, 5.4.2.7 | - | -
rxn00770: ATP:D-ribose-5-phosphate pyrophosphotransferase | ATP + ribose-5-phosphate → AMP + PRPP | cytosol | 2.7.6.1 | - | -
rxn01108: beta-D-Glucose:NAD+ 1-oxoreductase | NAD + beta-D-Glucose ⇌ NADH + H+ + Gluconolactone | cytosol | 1.1.1.47 | - | -
rxn01109: beta-D-Glucose:NADP+ 1-oxoreductase | NADP + beta-D-Glucose ⇌ NADPH + H+ + Gluconolactone | cytosol | 1.1.1.47 | - | -
rxn14108: glyceraldehyde ferredoxin oxidoreductase | H2O + D-Glyceraldehyde + Oxidizedferredoxin ⇌ H+ + Glycerate + Reducedferredoxin | cytosol | 1.2.7.5 | - | -